One subsystem of 16bestgem Pythium ultimum, a genome-scale metabolic model of Globisporangium ultimum: 3 reactions and 6 genes.

1. 5alpha-cholest-7-en-3beta-ol, NADH:oxygen 5-oxidoreductase
   lathosterol + 2 a ferrocytochrome b5 + dioxygen + 2 H+ => 7-dehydrocholesterol + 2 a ferricytochrome b5 + 2 H2O  (cytosol)
   Genes: PYU1_T008925

2. Cholesterol:NADP+ delta7-oxidoreductase
   7-dehydrocholesterol + NADPH + H+ => cholesterol + NADP+  (cytosol)
   Genes: (PYU1_T005218) or (PYU1_T000328 and PYU1_T000279 and PYU1_T000297)

3. RXN-20439
   H+ + 4α-methyl-cholesta-8,14-dienol + NADPH => 4α-methyl-5α-cholesta-8-en-3-ol + NADP+  (cytosol)
   Genes: PYU1_T008868

Subsystem: cholesterol biosynthesis (plants, early side-chain reductase)